Polypeptide chain elongation in Pantoea agglomerans

Class: Protein biosynthesis. Proteins placed by automatic annotation (unreviewed entries).

Other members. Genes: efp (GKC49_09730, A0A349IGU0)
